Organism: Solanum lycopersicum
Source: MapMan bin assignment (PLAZA 5.0)

Genes assigned to this bin (1):
- F3H (flavanone 3-dioxygenase)

MapMan bin: Secondary metabolism > phenolics > flavonoid biosynthesis > dihydroflavonols > flavanone 3-hydroxylase
Identifier: 9.2.2.5.3
Parent bin: Secondary metabolism > phenolics > flavonoid biosynthesis > dihydroflavonols
